A KEGG organism pathway
Organism: Ruegeria conchae (Prokaryotes > Bacteria > Alphaproteobacteria > Ruegeria)
Derived from the reference map by orthology, which does not show that the pathway is active here.

Interactions and regulation (reference wiring, genes placed by orthology)
Key: -> activation, -| inhibition, => induced expression, =| repressed expression, --- binding, -+- dissociation, ..> indirect effect, -/- lost interaction, ... state change.
K3740_04170 [ptsH] -> K3740_04165 [manXa] (phosphorylation)
K3740_04165 [manXa] is linked to D-Mannose 6-phosphate (relation type not given)
D-Mannose is linked to K3740_04165 [manXa] (relation type not given)
Nitrogen is linked to K3740_19115 [ptsN] (relation type not given)

Genes
K3740_04170: HPr family phosphocarrier protein [K02784]
K3740_04165: PTS fructose transporter subunit IIA [K02793; EC 2.7.1.191]
ptsP (K3740_13875): phosphoenolpyruvate--protein phosphotransferase [K08484; EC 2.7.3.9]
K3740_19115: PTS sugar transporter subunit IIA [K02806; EC 2.7.1.-]

Name of this pathway: Phosphotransferase system (PTS) - Ruegeria conchae
KEGG pathway rcon02060
Class: Environmental Information Processing > Membrane transport
